Tetrahydrofolate interconversion in Methyloceanibacter marginalis

Class: One-carbon metabolism. Proteins placed by automatic annotation (unreviewed entries).

Member: methylenetetrahydrofolate reductase (NADH) (EC 1.5.1.54); methylenetetrahydrofolate reductase [NAD(P)H] (EC 1.5.1.20). Genes: AUC71_00255 (A0A1E3W8Q5)
  (6S)-5-methyl-5,6,7,8-tetrahydrofolate + NAD(+) = (6R)-5,10-methylene-5,6,7,8-tetrahydrofolate + NADH + H(+) [RHEA:19821]
Member: formate--tetrahydrofolate ligase (EC 6.3.4.3). Genes: fhs (AUC71_11880, A0A1E3WB78)
  (6S)-5,6,7,8-tetrahydrofolate + formate + ATP = (6R)-10-formyltetrahydrofolate + ADP + phosphate [RHEA:20221]
